Organism: Oryza sativa Japonica Group
Source: MapMan bin assignment (MapMan store resource 541)

Genes assigned to this bin (1):
- LOC4348870 (cyanate hydratase-like)

MapMan bin: Amino acid metabolism > amino acid degradation > arginine > cyanase (CYN)
Identifier: 4.6.1.4
Parent bin: Amino acid metabolism > amino acid degradation > arginine
